IMP biosynthesis via de novo pathway in endosymbiont of Bathymodiolus septemdierum str. Myojin knoll

Class: Purine metabolism. Proteins placed by automatic annotation (unreviewed entries).

Sub-pathway: IMP from 5-formamido-1-(5-phospho-D-ribosyl)imidazole-4-carboxamide
Step 1 of 1: IMP cyclohydrolase (EC 3.5.4.10); phosphoribosylaminoimidazolecarboxamide formyltransferase (EC 2.1.2.3). Genes: purH (BSEPE_0151, A0A0N7KB68)
  IMP + H2O = 5-formamido-1-(5-phospho-D-ribosyl)imidazole-4-carboxamide [RHEA:18445]
  (6R)-10-formyltetrahydrofolate + 5-amino-1-(5-phospho-beta-D-ribosyl)imidazole-4-carboxamide = 5-formamido-1-(5-phospho-D-ribosyl)imidazole-4-carboxamide + (6S)-5,6,7,8-tetrahydrofolate [RHEA:22192]

Sub-pathway: N(1)-(5-phospho-D-ribosyl)glycinamide from 5-phospho-alpha-D-ribose 1-diphosphate
Step 1 of 2: amidophosphoribosyltransferase (EC 2.4.2.14). Genes: purF (BSEPE_0142, A0A0P0UQY5)
  5-phospho-beta-D-ribosylamine + L-glutamate + diphosphate = 5-phospho-alpha-D-ribose 1-diphosphate + L-glutamine + H2O [RHEA:14905]
Step 2 of 2: phosphoribosylamine--glycine ligase (EC 6.3.4.13). Genes: purD (BSEPE_0075, A0A0P0UQK5)
  5-phospho-beta-D-ribosylamine + glycine + ATP = N(1)-(5-phospho-beta-D-ribosyl)glycinamide + ADP + phosphate + H(+) [RHEA:17453]

Sub-pathway: N(2)-formyl-N(1)-(5-phospho-D-ribosyl)glycinamide from N(1)-(5-phospho-D-ribosyl)glycinamide (10-formyl THF route)
Step 1 of 1: phosphoribosylglycinamide formyltransferase 1 (EC 2.1.2.2). Genes: purN (BSEPE_0386, A0A0N7KB96)
  N(1)-(5-phospho-beta-D-ribosyl)glycinamide + (6R)-10-formyltetrahydrofolate = N(2)-formyl-N(1)-(5-phospho-beta-D-ribosyl)glycinamide + (6S)-5,6,7,8-tetrahydrofolate + H(+) [RHEA:15053]

Sub-pathway: 5-amino-1-(5-phospho-D-ribosyl)imidazole from N(2)-formyl-N(1)-(5-phospho-D-ribosyl)glycinamide
Step 1 of 2: phosphoribosylformylglycinamidine synthase (EC 6.3.5.3). Genes: purL (BSEPE_0993, A0A0P0US82)
  N(2)-formyl-N(1)-(5-phospho-beta-D-ribosyl)glycinamide + L-glutamine + ATP + H2O = 2-formamido-N(1)-(5-O-phospho-beta-D-ribosyl)acetamidine + L-glutamate + ADP + phosphate + H(+) [RHEA:17129]
Step 2 of 2: phosphoribosylformylglycinamidine cyclo-ligase (EC 6.3.3.1). Genes: purM (BSEPE_0387, A0A0P0UQW5)
  2-formamido-N(1)-(5-O-phospho-beta-D-ribosyl)acetamidine + ATP = 5-amino-1-(5-phospho-beta-D-ribosyl)imidazole + ADP + phosphate + H(+) [RHEA:23032]

Sub-pathway: 5-amino-1-(5-phospho-D-ribosyl)imidazole-4-carboxylate from 5-amino-1-(5-phospho-D-ribosyl)imidazole (N5-CAIR route)
Step 1 of 2: 5-(carboxyamino)imidazole ribonucleotide synthase (EC 6.3.4.18). Genes: purK (BSEPE_1224, A0A0P0USU1)
  5-amino-1-(5-phospho-beta-D-ribosyl)imidazole + hydrogencarbonate + ATP = 5-carboxyamino-1-(5-phospho-D-ribosyl)imidazole + ADP + phosphate + 2 H(+) [RHEA:19317]
Step 2 of 2: 5-(carboxyamino)imidazole ribonucleotide mutase (EC 5.4.99.18). Genes: purE (BSEPE_1223, A0A0P0UT58)
  5-carboxyamino-1-(5-phospho-D-ribosyl)imidazole + H(+) = 5-amino-1-(5-phospho-D-ribosyl)imidazole-4-carboxylate [RHEA:13193]

Sub-pathway: 5-amino-1-(5-phospho-D-ribosyl)imidazole-4-carboxamide from 5-amino-1-(5-phospho-D-ribosyl)imidazole-4-carboxylate
Step 1 of 2: phosphoribosylaminoimidazolesuccinocarboxamide synthase (EC 6.3.2.6). Genes: purC (BSEPE_0029, A0A0P0UPF3)
  5-amino-1-(5-phospho-D-ribosyl)imidazole-4-carboxylate + L-aspartate + ATP = (2S)-2-[5-amino-1-(5-phospho-beta-D-ribosyl)imidazole-4-carboxamido]succinate + ADP + phosphate + 2 H(+) [RHEA:22628]
Step 2 of 2: adenylosuccinate lyase (EC 4.3.2.2). Genes: purB (BSEPE_1427, A0A0P0UTG0)
  (2S)-2-[5-amino-1-(5-phospho-beta-D-ribosyl)imidazole-4-carboxamido]succinate = 5-amino-1-(5-phospho-beta-D-ribosyl)imidazole-4-carboxamide + fumarate [RHEA:23920]
  N(6)-(1,2-dicarboxyethyl)-AMP = fumarate + AMP [RHEA:16853]

Sub-pathway: formate from 10-formyl-5,6,7,8-tetrahydrofolate
Step 1 of 1: formyltetrahydrofolate deformylase (EC 3.5.1.10). Genes: purU (BSEPE_1060, A0A0P0USZ6)
  (6R)-10-formyltetrahydrofolate + H2O = (6S)-5,6,7,8-tetrahydrofolate + formate + H(+) [RHEA:19833]
